# Brevibacillus sp. 7WMA2

Carbohydrate-active enzymes of this genome, by CAZy family (locus or protein name [GenBank protein]).
Taxonomy ID: 2683193
Lineage: cellular organisms; Bacteria; Bacillati; Bacillota; Bacilli; Caryophanales; Paenibacillaceae; Brevibacillus; unclassified Brevibacillus
Glycoside Hydrolases (GH) in 33 proteins; GlycosylTransferases (GT) in 30 proteins; Carbohydrate Esterases (CE) in 7 proteins; Auxiliary Activitys (AA) in 2 proteins; Carbohydrate-Binding Modules (CBM) in 14 proteins

GH1
  GOP56_21780 (AscB) [QIC07981.1]
  GOP56_03485 [QIC04746.1]
  GOP56_03620 [QIC04772.1]
  GOP56_03615 [QIC04771.1]
GH3
  GOP56_06170 [QIC05219.1]
GH4
  GOP56_08085 [QIC05552.1]
  GOP56_11650 [QIC06205.1]
GH13
  GOP56_20695 (TreC) [QIC07774.1]
GH18
  GOP56_19660 [QIC07600.1]
  GOP56_19250 [QIC07525.1]
  GOP56_18975 [QIC08450.1]
  GOP56_18475 [QIC07385.1]
GH18+CBM2
  GOP56_06060 [QIC05198.1]
GH23
  GOP56_02355 [QIC04541.1]
  GOP56_15960 [QIC06971.1]
  GOP56_03385 [QIC04732.1]
  GOP56_20610 [QIC07758.1]
GH31
  GOP56_13520 [QIC06530.1]
GH73
  GOP56_23075 [QIC08220.1]
  GOP56_07130 [QIC05389.1]
  GOP56_07960 (fragment) [QIC05531.1]
  GOP56_07955 (fragment) [QIC05530.1]
  GOP56_07730 (fragment) [QIC05491.1]
  GOP56_11000 [QIC06093.1]
  GOP56_09860 [QIC08353.1]
  GOP56_20135 [QIC07671.1]
  GOP56_07665 [QIC05480.1]
GH84
  GOP56_21965 [QIC08016.1]
GH170
  GOP56_11635 [QIC06202.1]
GH171
  GOP56_06175 [QIC08323.1]
GH171+CE4
  GOP56_19150 [QIC07506.1]
GT1
  GOP56_03470 [QIC04744.1]
  GOP56_18680 [QIC07425.1]
  GOP56_08300 [QIC05594.1]
GT2
  GOP56_01690 [QIC04420.1]
  GOP56_00155 [QIC04147.1]
  GOP56_15365 [QIC06862.1]
  GOP56_09980 [QIC05913.1]
  GOP56_04235 [QIC04871.1]
  GOP56_02750 [QIC04616.1]
  GOP56_09955 [QIC05908.1]
  GOP56_06580 [QIC05291.1]
  GOP56_09950 [QIC05907.1]
GT4
  GOP56_02610 (BshA) [QIC04590.1]
  GOP56_21555 [QIC07938.1]
  GOP56_02740 [QIC04614.1]
  GOP56_02760 [QIC04618.1]
GT26
  GOP56_14585 [QIC06724.1]
GT28
  GOP56_09530 (MurG) [QIC05825.1]
  GOP56_16625 [QIC07085.1]
  GOP56_13910 [QIC06606.1]
GT51
  GOP56_14975 [QIC06792.1]
  GOP56_12175 [QIC06289.1]
  GOP56_19420 [QIC07555.1]
  GOP56_12425 [QIC06338.1]
GT119
  GOP56_00805 (FtsW) [QIC04263.1]
  GOP56_09535 (SpovE) [QIC05826.1]
  GOP56_01030 [QIC04302.1]
  GOP56_22120 (RodA) [QIC08046.1]
GT121
  GOP56_21575 [QIC08478.1]
GTnc
  GOP56_21560 [QIC07939.1]
CE4
  GOP56_05580 [QIC05107.1]
  GOP56_13450 [QIC08392.1]
  GOP56_17015 (PdaB) [QIC07159.1]
  GOP56_08360 [QIC05606.1]
CE9
  GOP56_02775 (NagA) [QIC04621.1]
CE14
  GOP56_02605 (Bshb1) [QIC04589.1]
AA10
  GOP56_20670 [QIC07770.1]
AA10+CBM5+CBM5
  GOP56_20675 [QIC07771.1]
CBM5+GH18
  GOP56_20290 [QIC07696.1]
CBM13
  GOP56_07275 [QIC05413.1]
  GOP56_07415 [QIC05439.1]
CBM50
  GOP56_00370 [QIC04186.1]
  GOP56_08250 [QIC05584.1]
  GOP56_22205 (SafA) [QIC08062.1]
  GOP56_07215 [QIC05401.1]
  GOP56_15760 [QIC06935.1]
  GOP56_22025 [QIC08027.1]
  GOP56_11060 [QIC08364.1]
CBM50+CBM50
  GOP56_14860 [QIC06771.1]
CBM50+CBM50+GH18
  GOP56_06125 [QIC05210.1]